One subsystem of EMBL GEMs Negativicoccus massiliensis AT7, a genome-scale metabolic model of Negativicoccus massiliensis AT7: 57 reactions and 46 genes.
The model file names no subsystems; reactions are grouped by the subsystem or pathway that their identifiers have in BiGG, VMH, KEGG or MetaCyc, so a group may be only a fragment of its pathway.

1. 6 Phospho D gluconate transport inout via proton symport
   H+ [extracellular space] + 6-Phospho-D-gluconate [extracellular space] <-> 6-Phospho-D-gluconate [cytosol] + H+ [cytosol]

2. L-alanine transport via ABC system
   ATP [cytosol] + H2O [cytosol] + L-Alanine [extracellular space] -> ADP [cytosol] + L-Alanine [cytosol] + H+ [cytosol] + Phosphate [cytosol]
   Genes: WP_075939260.1 and WP_075939261.1 and WP_075939262.1 and WP_075939264.1 and WP_075939673.1

3. L asparagine reversible transport via proton symport
   L-Asparagine [extracellular space] + H+ [extracellular space] <-> L-Asparagine [cytosol] + H+ [cytosol]

4. Calcium transport inout via proton antiporter
   Calcium [cytosol] + H+ [extracellular space] <-> H+ [cytosol] + Calcium [extracellular space]

5. Cadmium transport out via ABC system, EC 3.6.3.46
   ATP [cytosol] + Cadmium [cytosol] + H2O [cytosol] -> ADP [cytosol] + H+ [cytosol] + Phosphate [cytosol] + Cadmium [extracellular space]
   Genes: WP_075939312.1

6. Citrulline reversible transport via proton symport
   H+ [extracellular space] + L-Citrulline [extracellular space] <-> L-Citrulline [cytosol] + H+ [cytosol]

7. Cobalt transport via ABC system
   ATP [cytosol] + H2O [cytosol] + Co2+ [extracellular space] -> ADP [cytosol] + Co2+ [cytosol] + H+ [cytosol] + Phosphate [cytosol]
   Genes: WP_075939381.1 and WP_075939382.1 and WP_075939383.1

8. Copper export via ATPase, EC 3.6.3.4
   ATP [cytosol] + Cu2+ [cytosol] + H2O [cytosol] -> ADP [cytosol] + H+ [cytosol] + Phosphate [cytosol] + Cu2+ [extracellular space]
   Genes: WP_075939101.1

9. D-alanine transport via proton symport
   D-Alanine [extracellular space] + H+ [extracellular space] <-> D-Alanine [cytosol] + H+ [cytosol]
   Genes: WP_075939365.1

10. Dodecanoate transport via proton symport
   Dodecanoate (n-C12:0) [periplasm] + H+ [periplasm] -> Dodecanoate (n-C12:0) [cytosol] + H+ [cytosol]

11. D-serine transport via proton symport
   H+ [extracellular space] + D-Serine [extracellular space] <-> H+ [cytosol] + D-Serine [cytosol]

12. Iron (II) transport via ABC system
   ATP [cytosol] + H2O [cytosol] + Fe2+ [extracellular space] -> ADP [cytosol] + Fe2+ [cytosol] + H+ [cytosol] + Phosphate [cytosol]
   Genes: WP_075938793.1 or WP_075938954.1 or (WP_075938954.1 and WP_075938955.1)

13. Folate transport via proton simport
   H+ [extracellular space] + Folate [extracellular space] <-> H+ [cytosol] + Folate [cytosol]

14. Galactitol transport via PEP:Pyr PTS
   Phosphoenolpyruvate [cytosol] + Galactitol [extracellular space] -> Galactitol 1-phosphate [cytosol] + Pyruvate [cytosol]

15. D-glucuronate transport via proton symport, reversible
   D-Glucuronate [extracellular space] + H+ [extracellular space] <-> D-Glucuronate [cytosol] + H+ [cytosol]

16. L-glutamine transport via ABC system, EC 3.6.3.21
   ATP [cytosol] + H2O [cytosol] + L-Glutamine [extracellular space] -> ADP [cytosol] + L-Glutamine [cytosol] + H+ [cytosol] + Phosphate [cytosol]
   Genes: WP_075938688.1 and WP_075938689.1 and WP_075938690.1

17. L-glutamate transport via ABC system, EC 3.6.3.21
   ATP [cytosol] + H2O [cytosol] + L-Glutamate [extracellular space] -> ADP [cytosol] + L-Glutamate [cytosol] + H+ [cytosol] + Phosphate [cytosol]
   Genes: WP_075938690.1 and WP_075939207.1

18. L glutamate transport via proton symport  reversible
   L-Glutamate [extracellular space] + H+ [extracellular space] <-> L-Glutamate [cytosol] + H+ [cytosol]
   Genes: WP_075939332.1

19. Na+/glutamate symport
   L-Glutamate [extracellular space] + Sodium [extracellular space] -> L-Glutamate [cytosol] + Sodium [cytosol]
   Genes: WP_075939332.1

20. Hexadecanoate transport via proton symport
   H+ [periplasm] + Hexadecanoate (n-C16:0) [periplasm] -> H+ [cytosol] + Hexadecanoate (n-C16:0) [cytosol]
   Genes: WP_075938960.1

21. L-histidine transport via ABC system, EC 3.6.3.21
   ATP [cytosol] + H2O [cytosol] + L-Histidine [extracellular space] -> ADP [cytosol] + H+ [cytosol] + L-Histidine [cytosol] + Phosphate [cytosol]

22. Ydroxyphenylacetate transport in via proton symporter
   H+ [extracellular space] + 4-Hydroxyphenylacetate [extracellular space] <-> H+ [cytosol] + 4-Hydroxyphenylacetate [cytosol]

23. Indoleacetaldehyde transport  extracellular
   Indole 3 acetaldehyde [cytosol] <-> Indole 3 acetaldehyde [extracellular space]

24. L-isoleucine transport via ABC system
   ATP [cytosol] + H2O [cytosol] + L-Isoleucine [extracellular space] -> ADP [cytosol] + H+ [cytosol] + L-Isoleucine [cytosol] + Phosphate [cytosol]
   Genes: WP_075939260.1 and WP_075939261.1 and WP_075939262.1 and WP_075939264.1 and WP_075939673.1

25. L isoleucine reversible transport via proton symport
   H+ [extracellular space] + L-Isoleucine [extracellular space] <-> H+ [cytosol] + L-Isoleucine [cytosol]
   Genes: WP_075939275.1

26. L-leucine transport via ABC system
   ATP [cytosol] + H2O [cytosol] + L-Leucine [extracellular space] -> ADP [cytosol] + H+ [cytosol] + L-Leucine [cytosol] + Phosphate [cytosol]
   Genes: WP_075939260.1 and WP_075939261.1 and WP_075939262.1 and WP_075939264.1 and WP_075939673.1

27. L leucine reversible transport via proton symport
   H+ [extracellular space] + L-Leucine [extracellular space] <-> H+ [cytosol] + L-Leucine [cytosol]
   Genes: WP_075939275.1

28. MAN1P transport inout via proton symport
   H+ [extracellular space] + D-Mannose 1-phosphate [extracellular space] <-> H+ [cytosol] + D-Mannose 1-phosphate [cytosol]

29. L-methionine transport via ABC system
   ATP [cytosol] + H2O [cytosol] + L-Methionine [extracellular space] -> ADP [cytosol] + H+ [cytosol] + L-Methionine [cytosol] + Phosphate [cytosol]
   Genes: WP_075939060.1 and WP_075939061.1 and WP_075939439.1

30. Magnesium transport via ABC system, EC 3.6.3.2
   ATP [cytosol] + H2O [cytosol] + Magnesium [extracellular space] -> ADP [cytosol] + H+ [cytosol] + Magnesium [cytosol] + Phosphate [cytosol]
   Genes: WP_083631601.1

31. Manganese transport via ABC system, EC 3.6.3.35
   ATP [cytosol] + H2O [cytosol] + Mn2+ [extracellular space] -> ADP [cytosol] + H+ [cytosol] + Mn2+ [cytosol] + Phosphate [cytosol]
   Genes: WP_075938608.1 and WP_075938609.1 and WP_075938611.1 and WP_083631663.1

32. Sodium proton antiporter (H:NA is 2)
   Sodium [cytosol] + 2 H+ [extracellular space] -> 2 H+ [cytosol] + Sodium [extracellular space]
   Genes: WP_075939068.1

33. Nitrite transport in via proton symport, reversible
   H+ [extracellular space] + Nitrite [extracellular space] <-> H+ [cytosol] + Nitrite [cytosol]
   Genes: WP_075939370.1

34. Nitrate transport in via proton symport
   H+ [extracellular space] + Nitrate [extracellular space] -> H+ [cytosol] + Nitrate [cytosol]

35. Octadecanoate transport via proton symport
   H+ [periplasm] + Octadecanoate (n-C18:0) [periplasm] -> H+ [cytosol] + Octadecanoate (n-C18:0) [cytosol]

36. Octadecenoate transport via proton symport
   H+ [periplasm] + Octadecenoate (n-C18:1) [periplasm] -> H+ [cytosol] + Octadecenoate (n-C18:1) [cytosol]

37. Ornithine transport in via proton symport
   H+ [extracellular space] + L Ornithine [extracellular space] -> H+ [cytosol] + L Ornithine [cytosol]

38. Pdima translocase
   Phthiocerol dimycocerosate A (Mtb) [cytosol] -> Phthiocerol dimycocerosate A (Mtb) [extracellular space]

39. Phosphate transport via ABC system, EC 3.6.3.27
   ATP [cytosol] + H2O [cytosol] + Phosphate [extracellular space] -> ADP [cytosol] + H+ [cytosol] + 2 Phosphate [cytosol]
   Genes: WP_075938552.1 or (WP_075938549.1 and WP_075938550.1 and WP_075938551.1 and WP_075938552.1)

40. Raffinose transport in via proton symport
   H+ [extracellular space] + Raffinose [extracellular space] -> H+ [cytosol] + Raffinose [cytosol]

41. Riboflavin transport in via proton symport
   H+ [extracellular space] + Riboflavin [extracellular space] -> H+ [cytosol] + Riboflavin [cytosol]
   Genes: WP_075939193.1

42. SKMt2
   H+ [extracellular space] + Shikimate [extracellular space] <-> H+ [cytosol] + Shikimate [cytosol]

43. Succinate efflux via proton symport
   H+ [cytosol] + Succinate [cytosol] -> H+ [extracellular space] + Succinate [extracellular space]
   Genes: WP_083631607.1

44. Sucrose transport via PEP:Pyr PTS
   Phosphoenolpyruvate [cytosol] + Sucrose [extracellular space] -> Pyruvate [cytosol] + Sucrose 6-phosphate [cytosol]

45. Taurine transport via ABC system, EC 3.6.3.36
   ATP [cytosol] + H2O [cytosol] + Taurine [extracellular space] -> ADP [cytosol] + H+ [cytosol] + Phosphate [cytosol] + Taurine [cytosol]

46. Thymine transport inout via proton symport
   H+ [extracellular space] + Thymine [extracellular space] <-> H+ [cytosol] + Thymine [cytosol]

47. Tetradecanoate transport via proton symport
   H+ [periplasm] + Tetradecanoate (n-C14:0) [periplasm] -> H+ [cytosol] + Tetradecanoate (n-C14:0) [cytosol]

48. Uracil transport in via proton symport
   H+ [extracellular space] + Uracil [extracellular space] -> H+ [cytosol] + Uracil [cytosol]
   Genes: WP_075939232.1

49. L-valine transport via ABC system
   ATP [cytosol] + H2O [cytosol] + L-Valine [extracellular space] -> ADP [cytosol] + H+ [cytosol] + Phosphate [cytosol] + L-Valine [cytosol]
   Genes: WP_075939260.1 and WP_075939261.1 and WP_075939262.1 and WP_075939264.1 and WP_075939673.1

50. L valine reversible transport via proton symport
   H+ [extracellular space] + L-Valine [extracellular space] <-> H+ [cytosol] + L-Valine [cytosol]
   Genes: WP_075939275.1

51. Xanthine transport in via proton symport
   H+ [extracellular space] + Xanthine [extracellular space] -> H+ [cytosol] + Xanthine [cytosol]
   Genes: WP_075938897.1

52. D-xylose transport in via proton symport
   H+ [extracellular space] + D-Xylose [extracellular space] -> H+ [cytosol] + D-Xylose [cytosol]

53. Zinc transport via ABC system, EC 3.6.3.5
   ATP [cytosol] + H2O [cytosol] + Zinc [extracellular space] -> ADP [cytosol] + H+ [cytosol] + Phosphate [cytosol] + Zinc [cytosol]
   Genes: WP_075938982.1 and WP_075939440.1 and WP_083631675.1

54. Formate transport in via proton symport
   Formate [extracellular space] + H+ [extracellular space] -> Formate [cytosol] + H+ [cytosol]
   Genes: WP_075939370.1

55. Formate transport out via proton antiport
   Formate [cytosol] + H+ [extracellular space] -> H+ [cytosol] + Formate [extracellular space]
   Genes: WP_075939370.1

56. D-ribose transport via ABC system, EC 3.6.3.17
   ATP [cytosol] + H2O [cytosol] + D-Ribose [extracellular space] -> ADP [cytosol] + H+ [cytosol] + Phosphate [cytosol] + D-Ribose [cytosol]
   Genes: WP_075939085.1 and WP_075939086.1 and WP_075939087.1 and WP_075939088.1

57. D ribose transport out via ABC system
   ATP [cytosol] + H2O [cytosol] + D-Ribose [cytosol] -> ADP [cytosol] + H+ [cytosol] + Phosphate [cytosol] + D-Ribose [extracellular space]
   Genes: WP_075939085.1 and WP_075939086.1 and WP_075939087.1 and WP_075939088.1

Subsystem: Transport